One subsystem of EMBL GEMs Hydrogenibacillus schlegelii MA 48, a genome-scale metabolic model of Hydrogenibacillus schlegelii MA 48: 74 reactions and 56 genes.
The model file names no subsystems; reactions are grouped by the subsystem or pathway that their identifiers have in BiGG, VMH, KEGG or MetaCyc, so a group may be only a fragment of its pathway.

1. 2hh24dd hydratase
   H2O + 2-Hydroxyhepta-2-4-dienedioate -> 2,4-Dihydroxyhept-2-enedioate  (cytosol)
   Genes: WP_066201859.1

2. 2,4-dihydroxyhept-2-ene-1,7-dioic acid aldolase, EC 4.1.2.52
   2,4-Dihydroxyhept-2-enedioate -> Pyruvate + Succinic semialdehyde  (cytosol)

3. Methylisocitrate lyase, EC 4.1.3.30
   Methylisocitrate <-> Pyruvate + Succinate  (cytosol)
   Genes: WP_066200482.1

4. 3-oxoacid CoA-transferase (Succinyl-CoA: 3-methylbutanoate)
   Succinyl-CoA + 3-Methylbutanoic acid <-> Succinate + Isovaleryl-CoA  (cytosol)

5. 4-methyl-2-oxopentaoate dehydrogenase (ferredoxin)
   4-Methyl-2-oxopentanoate + CoA + Ferredoxin (oxidized form 4:2) <-> CO2 + H+ + Isovaleryl-CoA + Ferredoxin (reduced form 4:2)  (cytosol)

6. Butyraldehyde:ferredoxin oxidoreductase
   Butanal + H2O + Ferredoxin (oxidized form 4:2) <-> Butyrate (n-C4:0) + 3 H+ + Ferredoxin (reduced form 4:2)  (cytosol)

7. Propanoyl-CoA: succinate CoA-transferase, EC 2.8.3.1
   Propanoyl-CoA + Succinate -> Propionate (n-C3:0) + Succinyl-CoA  (cytosol)
   Genes: WP_066200625.1

8. Acetate-CoA ligase (ADP-forming), EC 6.2.1.13
   ATP + CoA + Propionate (n-C3:0) -> ADP + Phosphate + Propanoyl-CoA  (cytosol)
   Genes: WP_066197262.1

9. 2-methylcitrate synthase, EC 2.3.3.5
   H2O + Oxaloacetate + Propanoyl-CoA -> 2-Methylcitrate + CoA + H+  (cytosol)
   Genes: WP_066200487.1

10. 2-methylcitrate dehydratase, EC 4.2.1.79
   2-Methylcitrate -> Cis-2-Methylaconitate + H2O  (cytosol)
   Genes: WP_066200484.1

11. 2-methylisocitrate dehydratase, EC 4.2.1.99
   Cis-2-Methylaconitate + H2O <-> Methylisocitrate  (cytosol)
   Genes: WP_066199040.1

12. N-acetylmuramate 6-phosphate hydrolase, EC 4.2.1.126
   N-acetylmuramate 6-phosphate + H2O -> N-Acetyl-D-glucosamine 6-phosphate + D-Lactate  (cytosol)

13. N-acetylglucosamine-6-phosphate deacetylase, EC 3.5.1.25
   N-Acetyl-D-glucosamine 6-phosphate + H2O -> Acetate + D-Glucosamine 6-phosphate  (cytosol)
   Genes: WP_066201954.1

14. Glucosamine-6-phosphate deaminase, EC 3.5.99.6
   D-Glucosamine 6-phosphate + H2O -> D-Fructose 6-phosphate + Ammonium  (cytosol)
   Genes: WP_066199157.1

15. D-fructose 6-phosphate phosphatase
   D-Fructose 6-phosphate + H2O -> D-Fructose + Phosphate  (cytosol)
   Genes: WP_082718502.1

16. Hexokinase (D-fructose:ATP), EC 2.7.1.4
   ATP + D-Fructose -> ADP + D-Fructose 6-phosphate + H+  (cytosol)
   Genes: WP_066201629.1

17. Mannose-6-phosphate isomerase, EC 5.3.1.8
   D-Mannose 6-phosphate <-> D-Fructose 6-phosphate  (cytosol)
   Genes: WP_066198080.1 or WP_066198531.1 or WP_082718324.1

18. N-acetylmannosamine 6-phosphate epimerase, EC 5.1.3.9
   N-Acetyl-D-mannosamine 6-phosphate <-> N-Acetyl-D-glucosamine 6-phosphate  (cytosol)

19. N-Acetylneuraminate lyase, EC 4.1.3.3
   N-Acetylneuraminate -> N-Acetyl-D-mannosamine + Pyruvate  (cytosol)
   Genes: WP_066198376.1

20. N-acetyl-D-mannosamine kinase, EC 2.7.1.60
   N-Acetyl-D-mannosamine + ATP -> N-Acetyl-D-mannosamine 6-phosphate + ADP + H+  (cytosol)
   Genes: WP_066202890.1

21. Aldehyde dehydrogenase (butanal, NAD)
   Butanal + H2O + NAD+ -> Butyrate (n-C4:0) + 2 H+ + NADH  (cytosol)
   Genes: WP_066198283.1

22. Allantoate amidohydrolase, EC 3.5.3.9
   Allantoate + 2 H+ + 2 H2O -> CO2 + 2 Ammonium + (-)-Ureidoglycolate  (cytosol)
   Genes: WP_066199525.1

23. L-fucose isomerase, EC 5.3.1.3
   D Arabinose <-> D-Ribulose  (cytosol)
   Genes: WP_066197796.1

24. 3,5-cyclic-nucleotide phosphodiesterase
   H2O + Cyclic diguanosine monophosphate -> H+ + 5-Phosphoguanylyl(3->5)guanosine  (cytosol)
   Genes: WP_066197358.1 or WP_066199426.1 or WP_066201354.1 or WP_066202127.1 or WP_066203520.1

25. Deoxyribokinase, EC 2.7.1.15
   ATP + Deoxyribose -> 2-Deoxy-D-ribose 5-phosphate + ADP + H+  (cytosol)
   Genes: WP_066200580.1

26. Deoxyribose-phosphate aldolase, EC 4.1.2.4
   2-Deoxy-D-ribose 5-phosphate -> Acetaldehyde + Glyceraldehyde 3-phosphate  (cytosol)
   Genes: WP_082718209.1

27. Aldehyde dehydrogenase (acetaldehyde, NAD), EC 1.2.1.5
   Acetaldehyde + H2O + NAD+ -> Acetate + 2 H+ + NADH  (cytosol)
   Genes: WP_066198283.1 or WP_066198370.1

28. Tagatose-bisphosphate aldolase, EC 4.1.2.40
   D-Tagatose 1,6-biphosphate <-> Dihydroxyacetone phosphate + Glyceraldehyde 3-phosphate  (cytosol)

29. Alkaline phosphatase, EC 3.1.3.2
   Dihydroxyacetone phosphate + H2O -> Dihydroxyacetone + Phosphate  (cytosol)
   Genes: WP_082718267.1

30. Glycerol-3-phosphate dehydrogenase (NADP), EC 1.1.1.94
   Glycerol 3-phosphate + NADP+ <-> Dihydroxyacetone phosphate + H+ + NADPH  (cytosol)
   Genes: WP_082718125.1

31. Phosphopentomutase 2 (deoxyribose), EC 5.4.2.7
   2-Deoxy-D-ribose 1-phosphate <-> 2-Deoxy-D-ribose 5-phosphate  (cytosol)
   Genes: WP_066203745.1

32. Fatty acid oxidation (Butanoyl-CoA )
   Butanoyl-CoA + FAD + H2O + NAD+ -> Acetoacetyl-CoA + FADH2 + H+ + NADH  (cytosol)

33. Formyl-CoA Transferase, EC 2.8.3.16
   Formyl-CoA + Oxalate <-> Formate + Oxalyl-CoA  (cytosol)
   Genes: WP_066199548.1

34. Glycerol-3-phosphatase, EC 3.1.3.21
   Glycerol 3-phosphate + H2O -> Glycerol + Phosphate  (cytosol)
   Genes: WP_082718502.1

35. Galactokinase, EC 2.7.1.6
   ATP + D-Galactose <-> ADP + Alpha-D-Galactose 1-phosphate + H+  (cytosol)
   Genes: WP_066200594.1

36. Galactitol-1-phosphate dehydrogenase, EC 1.1.1.251, 1.1.1.
   Galactitol 1-phosphate + NAD+ <-> H+ + NADH + D-Tagatose 6-phosphate  (cytosol)

37. Phosphofructokinase, EC 2.7.1.56
   ATP + D-Tagatose 6-phosphate -> ADP + H+ + D-Tagatose 1,6-biphosphate  (cytosol)
   Genes: WP_066203503.1

38. Hydroxypyruvate reductase (NADH), EC 1.1.1.81
   H+ + Hydroxypyruvate + NADH -> (R)-Glycerate + NAD+  (cytosol)
   Genes: WP_066199038.1

39. Tartronate semialdehyde reductase, EC 1.1.1.60
   2-Hydroxy-3-oxopropanoate + H+ + NADH <-> (R)-Glycerate + NAD+  (cytosol)
   Genes: WP_066199474.1 or WP_066199821.1

40. Hydroxypyruvate reductase (NADPH), EC 1.1.1.81
   H+ + Hydroxypyruvate + NADPH -> (R)-Glycerate + NADP+  (cytosol)
   Genes: WP_066199038.1

41. Lactaldehyde dehydrogenase, EC 1.2.1.22
   H2O + L-Lactaldehyde + NAD+ -> 2 H+ + L-Lactate + NADH  (cytosol)
   Genes: WP_066198283.1

42. Lacaldehyde reductase (S-propane-1,2-diol forming), EC 1.1.1.77
   H+ + L-Lactaldehyde + NADH <-> (S)-Propane-1,2-diol + NAD+  (cytosol)

43. Malate decarboxylating oxidoreductase (decarboxylating), EC 1.1.1.83
   D-Malate + NAD+ -> CO2 + NADH + Pyruvate  (cytosol)
   Genes: WP_066198367.1

44. Maltodextrin glucosidase (maltoheptaose), EC 3.2.1.20
   H2O + Maltoheptaose -> D-Glucose + Maltohexaose  (cytosol)
   Genes: WP_082718470.1

45. Maltodextrin glucosidase (maltohexaose), EC 3.2.1.20
   H2O + Maltohexaose -> D-Glucose + Maltopentaose  (cytosol)
   Genes: WP_082718470.1

46. Maltodextrin glucosidase (maltopentaose), EC 3.2.1.74
   H2O + Maltopentaose -> D-Glucose + Maltotetraose  (cytosol)
   Genes: WP_082718470.1

47. Maltodextrin glucosidase (maltotetraose)
   H2O + Maltotetraose -> D-Glucose + Maltotriose  (cytosol)
   Genes: WP_082718470.1

48. Maltodextrin glucosidase (maltotriose), EC 3.2.1.20
   H2O + Maltotriose -> D-Glucose + Maltose  (cytosol)
   Genes: WP_082718470.1

49. Maltodextrin phosphorylase (maltopentaose), EC 2.4.1.1
   Maltopentaose + Phosphate <-> D-Glucose 1-phosphate + Maltotetraose  (cytosol)

50. Maltodextrin phosphorylase (maltohexaose), EC 2.4.1.1
   Maltohexaose + Phosphate <-> D-Glucose 1-phosphate + Maltopentaose  (cytosol)

51. Maltodextrin phosphorylase (maltoheptaose), EC 2.4.1.1
   Maltoheptaose + Phosphate <-> D-Glucose 1-phosphate + Maltohexaose  (cytosol)

52. Phosphoglucomutase, EC 5.4.2.5
   D-Glucose 1-phosphate <-> D-Glucose 6-phosphate  (cytosol)
   Genes: WP_066201023.1

53. Methylmalonyl-CoA decarboxylase, EC 4.1.1.9
   H+ + (S)-Methylmalonyl-CoA -> CO2 + Propanoyl-CoA  (cytosol)

54. 2-oxopent-4-enoate hydratase, EC 4.2.1.80
   H2O + 2-Oxopent-4-enoate -> 4-Hydroxy-2-oxopentanoate  (cytosol)
   Genes: WP_066198351.1 or WP_082718097.1

55. 4-hydroxy-2-oxopentanoate aldolase, EC 4.1.3.39
   4-Hydroxy-2-oxopentanoate -> Acetaldehyde + Pyruvate  (cytosol)
   Genes: WP_066202658.1

56. Phenylacetate-CoA ligase, EC 6.2.1.30
   ATP + CoA + Phenylacetic acid -> AMP + Phenylacetyl-CoA + Diphosphate  (cytosol)
   Genes: WP_066198273.1

57. Ring 1,2-phenylacetyl-CoA epoxidase (NADPH)
   H+ + NADPH + O2 + Phenylacetyl-CoA -> H2O + NADP+ + Ring 1,2-epoxyphenylacetyl-CoA  (cytosol)

58. Ring 1,2-epoxyphenylacetyl-CoA isomerase (oxepin-CoA forming)
   Ring 1,2-epoxyphenylacetyl-CoA <-> 2-oxepin-2(3H)-ylideneacetyl-CoA  (cytosol)
   Genes: WP_082718568.1

59. Oxepin-CoA hydrolase/ 3-oxo-5,6-dehydrosuberyl-CoA semialdehyde dehydrogenase (NADP+)
   2-oxepin-2(3H)-ylideneacetyl-CoA + 2 H2O + NADP+ -> 3-oxo-5,6-dehydrosuberyl-CoA + 2 H+ + NADPH  (cytosol)

60. 3-oxo-5,6-dehydrosuberyl-CoA thiolase, EC 2.3.1.223
   3-oxo-5,6-dehydrosuberyl-CoA + CoA -> 2,3-dehydroadipyl-CoA + Acetyl-CoA  (cytosol)
   Genes: WP_066198256.1 and WP_082718568.1

61. 2,3-dehydroadipyl-CoA hydratase, EC 4.2.1.17
   2,3-dehydroadipyl-CoA + H2O <-> (3S)-3-Hydroxyadipyl-CoA  (cytosol)
   Genes: WP_066198271.1

62. 3-hydroxyadipyl-CoA dehydrogenase (NAD+), EC 1.1.1.35
   (3S)-3-Hydroxyadipyl-CoA + NAD+ <-> H+ + NADH + 3-Oxoadipyl-CoA  (cytosol)
   Genes: WP_082718560.1

63. Acetyl-CoA:acetoacetyl-CoA transferase, EC 2.8.3.8
   Acetoacetate + Acetyl-CoA -> Acetoacetyl-CoA + Acetate  (cytosol)

64. Phosphoglycolate phosphatase, EC 3.1.3.18
   2-Phosphoglycolate + H2O -> Glycolate + Phosphate  (cytosol)
   Genes: WP_066198932.1 or WP_066199590.1 or WP_082718126.1

65. Glycolate oxidase
   Glycolate + Ubiquinone-8 -> Glyoxylate + Ubiquinol-8  (cytosol)
   Genes: (WP_082718457.1 and WP_082910469.1) or (WP_066199638.1 and WP_082718457.1 and WP_082910469.1)

66. Glycolate oxidase
   Glycolate + Menaquinone 8 -> Glyoxylate + Menaquinol 8  (cytosol)
   Genes: (WP_082718457.1 and WP_082910469.1) or (WP_066199638.1 and WP_082718457.1 and WP_082910469.1)

67. Glycolate oxidase
   2-Demethylmenaquinone 8 + Glycolate -> 2-Demethylmenaquinol 8 + Glyoxylate  (cytosol)
   Genes: (WP_082718457.1 and WP_082910469.1) or (WP_066199638.1 and WP_082718457.1 and WP_082910469.1)

68. Phosphomannomutase, EC 5.4.2.8
   D-Mannose 1-phosphate <-> D-Mannose 6-phosphate  (cytosol)
   Genes: WP_066201681.1 or WP_082718324.1

69. Phosphopentomutase, EC 5.4.2, 5.4.2.2, 5.4.2.7
   Alpha-D-Ribose 1-phosphate <-> Alpha-D-Ribose 5-phosphate  (cytosol)
   Genes: WP_066203745.1

70. Ribose 5-phosphate phosphatase
   H2O + Alpha-D-Ribose 5-phosphate -> Phosphate + D-Ribose  (cytosol)
   Genes: WP_082718502.1

71. Ribokinase, EC 2.7.1.15
   ATP + D-Ribose -> ADP + H+ + Alpha-D-Ribose 5-phosphate  (cytosol)
   Genes: WP_066200580.1

72. Sucrose hydrolyzing enzyme, EC 3.2.1.48
   H2O + Sucrose -> D-Fructose + D-Glucose  (cytosol)
   Genes: WP_082718470.1

73. Trehalose-6-phosphate hydrolase, EC 3.2.1.93
   H2O + Alpha,alpha'-Trehalose 6-phosphate -> D-Glucose 6-phosphate + D-Glucose  (cytosol)
   Genes: WP_082718470.1

74. UDPglucose 4-epimerase, EC 5.1.3.2
   UDPglucose <-> UDPgalactose  (cytosol)
   Genes: WP_066198487.1 or WP_082718151.1

Genes: WP_066201859.1, WP_066197262.1, WP_066198376.1, WP_066201954.1, WP_066198283.1, WP_066198370.1, WP_082718267.1, WP_066199525.1, WP_066202890.1, WP_066197796.1, WP_066197358.1, WP_066199426.1, WP_066201354.1, WP_066202127.1, WP_066203520.1, WP_066198271.1, WP_066200580.1, WP_082718209.1, WP_082718502.1, WP_066199548.1, WP_082718125.1, WP_066199157.1, WP_066200594.1, WP_082718457.1, WP_082910469.1, WP_066199638.1, WP_082718560.1, WP_066201629.1, WP_066202658.1, WP_066199038.1, WP_066198367.1, WP_066198080.1, WP_066198531.1, WP_082718324.1, WP_066200484.1, WP_066200482.1, WP_066200487.1, WP_066199040.1, WP_082718470.1, WP_066198351.1, WP_082718097.1, WP_066198256.1, WP_082718568.1, WP_066198273.1, WP_066203503.1, WP_066198932.1, WP_066199590.1, WP_082718126.1, WP_066201023.1, WP_066201681.1, WP_066200625.1, WP_066203745.1, WP_066199474.1, WP_066199821.1, WP_066198487.1, WP_082718151.1

Subsystem: Alternate Carbon Metabolism